FoF1-type ATP synthase in Crassaminicella indica 143-21

Genome GCF_019203185.1 (Clostridia); 9 of 12 orthologous groups present.

- AtpA, FoF1-type ATP synthase, alpha subunit (COG0056; EC 7.1.2.2): KVH43_RS03010 (WP_218283403.1, 504 aa)
- AtpD, FoF1-type ATP synthase, beta subunit (COG0055; EC 7.1.2.2): KVH43_RS03000 (WP_218283401.1, 464 aa)
- AtpG, FoF1-type ATP synthase, gamma subunit (COG0224; EC 7.1.2.2): KVH43_RS03005 (WP_218283402.1, 286 aa)
- AtpH, FoF1-type ATP synthase, delta subunit (COG0712; EC 7.1.2.2): KVH43_RS03015 (WP_218283404.1, 180 aa)
- AtpC, FoF1-type ATP synthase, epsilon subunit (COG0355; EC 7.1.2.2): KVH43_RS02995 (WP_218283400.1, 134 aa)
- AtpB, FoF1-type ATP synthase, membrane subunit a (COG0356; EC 7.1.2.2): KVH43_RS03035 (WP_218283408.1, 231 aa)
- AtpF, FoF1-type ATP synthase, membrane subunit b or b' (COG0711; EC 7.1.2.2): KVH43_RS03020 (WP_218283405.1, 167 aa)
- AtpE, FoF1-type ATP synthase, membrane subunit c/Archaeal/vacuolar-type H+-ATPase, subunit K (COG0636; EC 7.1.2.2): KVH43_RS03025 (WP_218283406.1, 88 aa), KVH43_RS03030 (WP_218283407.1, 267 aa)
- AtpZ, FoF1-type ATP synthase AtpZ/Atp1/AtpQ subunit, putative Ca2+/Mg2+ transporter (COG5336; EC 7.1.2.2): KVH43_RS03045 (WP_218283410.1, 73 aa)
Not found in this genome: AtpI (COG3312), Atp1 (COG5756), AtpR (COG5757)
